L-leucine biosynthesis in Sporolactobacillus inulinus CASD

Class: Amino-acid biosynthesis. Proteins placed by automatic annotation (unreviewed entries).

Sub-pathway: L-leucine from 3-methyl-2-oxobutanoate
Step 2 of 4: 3-isopropylmalate dehydratase (EC 4.2.1.33). Genes: leuD (SINU_07240, A0A0U1QP67), leuC (SINU_07245, A0A0U1QP70)
  (2R,3S)-3-isopropylmalate = (2S)-2-isopropylmalate [RHEA:32287]
Step 3 of 4: 3-isopropylmalate dehydrogenase (EC 1.1.1.85). Genes: leuB (SINU_07250, A0A0U1QP78)
  (2R,3S)-3-isopropylmalate + NAD(+) = 4-methyl-2-oxopentanoate + CO2 + NADH [RHEA:32271]
Step 4 of 4: branched-chain-amino-acid transaminase (EC 2.6.1.42). Genes: SINU_02350 (A0A0U1QRU8)
  L-isoleucine + 2-oxoglutarate = (S)-3-methyl-2-oxopentanoate + L-glutamate [RHEA:24801]
  L-leucine + 2-oxoglutarate = 4-methyl-2-oxopentanoate + L-glutamate [RHEA:18321]
  L-valine + 2-oxoglutarate = 3-methyl-2-oxobutanoate + L-glutamate [RHEA:24813]
Step 4 of 4: branched-chain-amino-acid transaminase (EC 2.6.1.42). Genes: ilvE (SINU_12380, A0A0U1QM32)
  L-valine + 2-oxoglutarate = 3-methyl-2-oxobutanoate + L-glutamate [RHEA:24813]
  L-isoleucine + 2-oxoglutarate = (S)-3-methyl-2-oxopentanoate + L-glutamate [RHEA:24801]
  L-leucine + 2-oxoglutarate = 4-methyl-2-oxopentanoate + L-glutamate [RHEA:18321]
